Organism: Citrus x clementina. Proteins placed by automatic annotation (unreviewed entries).

Sub-pathway: acetoacetate and fumarate from L-phenylalanine
Step 6 of 6: fumarylacetoacetase (EC 3.7.1.2). Genes: CICLE_v10015367mg (V4TRD7)
  4-fumarylacetoacetate + H2O = acetoacetate + fumarate + H(+) [RHEA:10244]

Not placed at a step:
Other members. Genes: CICLE_v10008509mg (V4UR80)

Pathway: L-phenylalanine degradation (amino-acid degradation) in Citrus x clementina.
